Organism: Sellimonas intestinalis. Proteins placed by automatic annotation (unreviewed entries).

Sub-pathway: L-tryptophan from chorismate
Step 2 of 5: anthranilate phosphoribosyltransferase (EC 2.4.2.18). Genes: trpD (DW016_12255, A0A3E3JZW3)
  N-(5-phospho-beta-D-ribosyl)anthranilate + diphosphate = 5-phospho-alpha-D-ribose 1-diphosphate + anthranilate [RHEA:11768]
Step 3 of 5: phosphoribosylanthranilate isomerase (EC 5.3.1.24). Genes: trpF (DW016_12265, A0A3E3JZY6)
  N-(5-phospho-beta-D-ribosyl)anthranilate = 1-(2-carboxyphenylamino)-1-deoxy-D-ribulose 5-phosphate [RHEA:21540]
Step 4 of 5: indole-3-glycerol-phosphate synthase (EC 4.1.1.48). Genes: trpC (DW016_12260, A0A3E3K083)
  1-(2-carboxyphenylamino)-1-deoxy-D-ribulose 5-phosphate + H(+) = (1S,2R)-1-C-(indol-3-yl)glycerol 3-phosphate + CO2 + H2O [RHEA:23476]
Step 5 of 5: tryptophan synthase (EC 4.2.1.20). Genes: trpB (DW016_12270, A0A3E3JZW7), trpA (DW016_12275, A0A3E3K0L2)
  (1S,2R)-1-C-(indol-3-yl)glycerol 3-phosphate + L-serine = D-glyceraldehyde 3-phosphate + L-tryptophan + H2O [RHEA:10532]

Pathway: L-tryptophan biosynthesis (amino-acid biosynthesis) in Sellimonas intestinalis.
